Nitrate reduction (assimilation) in Nocardioides luteus

Class: Nitrogen metabolism. Proteins placed by automatic annotation (unreviewed entries).

Member: assimilatory sulfite reductase (ferredoxin) (EC 1.8.7.1). Genes: UG56_001900 (A0A1J4NAP2)
  hydrogen sulfide + 6 oxidized [2Fe-2S]-[ferredoxin] + 3 H2O = sulfite + 6 reduced [2Fe-2S]-[ferredoxin] + 7 H(+) [RHEA:23132]
